Organism: Oryza alta
Source: MapMan bin assignment (PLAZA 5.0)

Genes assigned to this bin (2):
- GWHGAZTO070598
- GWHGAZTO018971

MapMan bin: RNA processing > RNA surveillance > exosome complex > EXO9 core complex > component RRP45
Identifier: 16.4.1.1.5
Parent bin: RNA processing > RNA surveillance > exosome complex > EXO9 core complex
